Limonene and pinene degradation - Paraburkholderia kirstenboschensis
KEGG pathway pkf00903
Organism: Paraburkholderia kirstenboschensis (Prokaryotes > Bacteria > Betaproteobacteria > Paraburkholderia)
The steps and any description are KEGG's general ones. This genome's genes are matched to them by orthology.
Class: Metabolism > Metabolism of terpenoids and polyketides

Reactions:
- (3S,6R)-6-Isopropenyl-3-methyl-2-oxo-oxepanone => (5R)-6-Hydroxy-5-isopropenyl-2-methylhexanoate. (3S,6R)-6-Isopropenyl-3-methyl-2-oxo-oxepanone + H2O <=> (5R)-6-Hydroxy-5-isopropenyl-2-methylhexanoate (R06391, EC 3.1.1.83). Catalysed by epsilon-lactone hydrolase: RW095_37105.
- (4R,7R)-4-Isopropenyl-7-methyl-2-oxo-oxepanone => (3R)-6-Hydroxy-3-isopropenyl-heptanoate. (4R,7R)-4-Isopropenyl-7-methyl-2-oxo-oxepanone + H2O <=> (3R)-6-Hydroxy-3-isopropenyl-heptanoate (R06390, EC 3.1.1.83). Catalysed by epsilon-lactone hydrolase: RW095_37105.
- Perillyl aldehyde => Perillic acid. Perillyl aldehyde + H2O + NAD+ <=> Perillic acid + NADH + H+ (R06366, EC 1.2.1.3). Catalysed by aldehyde dehydrogenase (NAD+): RW095_29285, RW095_17775, RW095_22020, RW095_01005, RW095_22635, RW095_28575, RW095_36505, RW095_39870, RW095_12055, RW095_12295.
- (3S,6S)-6-Isopropenyl-3-methyl-2-oxo-oxepanone => (5S)-6-Hydroxy-5-isopropenyl-2-methylhexanoate. (3S,6S)-6-Isopropenyl-3-methyl-2-oxo-oxepanone + H2O <=> (5S)-6-Hydroxy-5-isopropenyl-2-methylhexanoate (R06393, EC 3.1.1.83). Catalysed by epsilon-lactone hydrolase: RW095_37105.
- (4S,7R)-4-Isopropenyl-7-methyl-2-oxo-oxepanone => (3S)-6-Hydroxy-3-isopropenyl-heptanoate. (4S,7R)-4-Isopropenyl-7-methyl-2-oxo-oxepanone + H2O <=> (3S)-6-Hydroxy-3-isopropenyl-heptanoate (R06392, EC 3.1.1.83). Catalysed by epsilon-lactone hydrolase: RW095_37105.
- Limonene-1,2-epoxide => Limonene-1,2-diol. Limonene-1,2-epoxide + H2O <=> Limonene-1,2-diol (R05784, EC 3.3.2.8). Catalysed by limonene-1,2-epoxide hydrolase: RW095_29960.
- (4S)-Limonene-1,2-epoxide => (1R,2R,4S)-Limonene-1,2-diol. (4S)-Limonene-1,2-epoxide + H2O <=> (1R,2R,4S)-Limonene-1,2-diol (R09387, EC 3.3.2.8). Catalysed by limonene-1,2-epoxide hydrolase: RW095_29960.
